AMP biosynthesis via de novo pathway in Salegentibacter mishustinae

Class: Purine metabolism. Proteins placed by automatic annotation (unreviewed entries).

Sub-pathway: AMP from IMP
Step 1 of 2: adenylosuccinate synthase (EC 6.3.4.4). Genes: purA (APR42_03250, A0A0Q9Z7P8)
  IMP + L-aspartate + GTP = N(6)-(1,2-dicarboxyethyl)-AMP + GDP + phosphate + 2 H(+) [RHEA:15753]
Step 2 of 2: adenylosuccinate lyase (EC 4.3.2.2). Genes: APR42_15145 (A0A0Q9Z9V0)
  (2S)-2-[5-amino-1-(5-phospho-beta-D-ribosyl)imidazole-4-carboxamido]succinate = 5-amino-1-(5-phospho-beta-D-ribosyl)imidazole-4-carboxamide + fumarate [RHEA:23920]
  N(6)-(1,2-dicarboxyethyl)-AMP = fumarate + AMP [RHEA:16853]
